# Photosynthesis > photophosphorylation > photosystem II > assembly > regulatory protein (Psb28)

Organism: Aquilegia oxysepala
Source: MapMan bin assignment (PLAZA 5.0)

Genes assigned to this bin (1):
- Aqoxy5G00130

Identifier: 1.1.1.3.9
Parent bin: Photosynthesis > photophosphorylation > photosystem II > assembly
